One subsystem of EMBL GEMs Ktedonobacter racemifer DSM 44963 SOSP1 21, a genome-scale metabolic model of Ktedonobacter racemifer DSM 44963 SOSP1 21: 3 reactions and 7 genes.
The model file names no subsystems; reactions are grouped by the subsystem or pathway that their identifiers have in BiGG, VMH, KEGG or MetaCyc, so a group may be only a fragment of its pathway.

reaction | equation | compartment | EC | gene rule | PMID
Acyl-CoA dehydrogenase (butanoyl-CoA) | Crotonoyl-CoA + H+ + NADH -> Butanoyl-CoA + NAD+ | cytosol | 1.3.99.2 | WP_007906224.1 or WP_007906448.1 or WP_007911219.1 or WP_085954403.1 | -
Acyl-CoA dehydrogenase (hexanoyl-CoA) | H+ + Trans-Hex-2-enoyl-CoA + NADH -> Hexanoyl-CoA (n-C6:0CoA) + NAD+ | cytosol | 1.3.1.44 | WP_007906448.1 | -
Fatty acid  CoA ligase  tetradecanoate | ATP + CoA + Tetradecanoate (n-C14:0) -> AMP + Diphosphate + Tetradecanoyl-CoA (n-C14:0CoA) | cytosol | - | WP_007906121.1 or WP_007908056.1 or WP_007911460.1 | -

Subsystem: Fatty Acid Degradation